One subsystem of EMBL GEMs Lactobacillus equigenerosi DSM 18793 JCM 14505, a genome-scale metabolic model of Lactobacillus equigenerosi DSM 18793 JCM 14505: 8 reactions and 6 genes.
The model file names no subsystems; reactions are grouped by the subsystem or pathway that their identifiers have in BiGG, VMH, KEGG or MetaCyc, so a group may be only a fragment of its pathway.

reaction | equation | compartment | EC | gene rule | PMID
Tetrahydrodipicolinate acetyltransferase | Acetyl-CoA + H2O + 2,3,4,5-Tetrahydrodipicolinate -> CoA + N Acetyl L 2 amino 6 oxopimelate | cytosol | 2.3.1.-, 2.3.1.89 | WP_054653111.1 | -
Acetyl L L diaminopimelate aminotransferase | L-Glutamate + N Acetyl L 2 amino 6 oxopimelate -> 2-Oxoglutarate + N6 Acetyl LL 2 6 diaminopimelate | cytosol | - | WP_054653103.1 | -
N6 acetyl LL 2 6 diaminoheptanedioate amidohydrolase | H2O + N6 Acetyl LL 2 6 diaminopimelate <-> LL-2,6-Diaminoheptanedioate + Acetate | cytosol | - | WP_054653109.1 | -
5 deoxyribos 5 ylhomocysteinase | H2O + S-Ribosyl-L-homocysteine -> L-Homocysteine + D-Ribose | cytosol | 4.4.1.21 | - | -
O succinylhomoserine lyase  methanethiol | O-Succinyl-L-homoserine + Methanethiol -> H+ + L-Methionine + Succinate | cytosol | 4.2.99.9 | WP_054652161.1 | -
L methionine S oxide reductase  H2O2 | Hydrogen peroxide + L-Methionine -> H2O + L Methionine S oxide | cytosol | - | WP_054652987.1 | -
L methionine S oxide reductase  trdrd | Reduced thioredoxin + L Methionine S oxide -> H2O + L-Methionine + Oxidized thioredoxin | cytosol | 1.8.4.13, 1.8.4.14 | WP_054652987.1 | -
2 keto 4 methylthiobutyrate transamination | L-Aspartate + 2-keto-4-methylthiobutyrate -> L-Methionine + Oxaloacetate | cytosol | - | WP_054653367.1 | -

Genes: WP_054653109.1, WP_054653111.1, WP_054653103.1, WP_054652987.1, WP_054652161.1, WP_054653367.1

Subsystem: Amino acids and related molecules